A KEGG organism pathway
Organism: Phytophthora infestans (Eukaryotes > Protists > Stramenopiles > Oomycetes)
Genes are placed on KEGG's reference pathway by orthology. The organism may not use every step.

## Reaction sequence 1 (genes listed for only part of it)
1. Propanoyl-CoA <=> Propenoyl-CoA. Electron-transferring flavoprotein + Propanoyl-CoA <=> Reduced electron-transferring flavoprotein + Propenoyl-CoA (R04432, EC 1.3.8.1). Catalysed by butyryl-CoA dehydrogenase: PITG_16477. Alternatively: Propanoyl-CoA + Oxygen <=> Propenoyl-CoA + Hydrogen peroxide (R12356, EC 1.3.3.6). Catalysed by acyl-CoA oxidase: PITG_05485, PITG_05486, PITG_06755, PITG_10305, PITG_10309, PITG_10430, PITG_10437, PITG_10443, PITG_19252.
2. Propenoyl-CoA <=> 3-Hydroxypropionyl-CoA. 3-Hydroxypropionyl-CoA <=> Propenoyl-CoA + H2O (R03045, EC 4.2.1.17). Catalysed by enoyl-CoA hydratase: PITG_17406; enoyl-CoA hydratase / long-chain 3-hydroxyacyl-CoA dehydrogenase: PITG_06693.
3. 3-Hydroxypropionyl-CoA => 3-Hydroxypropanoate. 3-Hydroxypropanoate + CoA <=> 3-Hydroxypropionyl-CoA + H2O (R03158, EC 3.1.2.4). Catalysed by 3-hydroxyisobutyryl-CoA hydrolase: PITG_02112.
4. 3-Hydroxypropanoate <=> 3-Oxopropanoate. Reaction R01608. No gene is listed for this step.
5. 3-Oxopropanoate => Acetyl-CoA. 3-Oxopropanoate + CoA + NAD+ <=> Acetyl-CoA + CO2 + NADH + H+ (R00705, EC 1.2.1.18, 1.2.1.27). Catalysed by malonate-semialdehyde dehydrogenase (acetylating) / methylmalonate-semialdehyde dehydrogenase: PITG_16005. Alternatively: 3-Oxopropanoate + CoA + NADP+ <=> Acetyl-CoA + CO2 + NADPH + H+ (R00706, EC 1.2.1.18). Catalysed by malonate-semialdehyde dehydrogenase (acetylating) / methylmalonate-semialdehyde dehydrogenase: PITG_16005.

## Reaction sequence 2 (genes listed for only part of it)
1. Propanoyl-CoA => (S)-Methylmalonyl-CoA. ATP + Propanoyl-CoA + HCO3- <=> ADP + Orthophosphate + (S)-Methylmalonyl-CoA (R01859, EC 6.4.1.3). Catalysed by propionyl-CoA carboxylase alpha subunit: PITG_22865; propionyl-CoA carboxylase beta subunit: PITG_02115.
2. (S)-Methylmalonyl-CoA <=> (R)-Methylmalonyl-CoA. Reaction R02765. No gene is listed for this step.
3. (R)-Methylmalonyl-CoA <=> Succinyl-CoA (R00833, EC 5.4.99.2). Catalysed by methylmalonyl-CoA mutase: PITG_01808.

## Further reactions
  (2S,3R)-3-Hydroxybutane-1,2,3-tricarboxylate <=> Succinate. (2S,3R)-3-Hydroxybutane-1,2,3-tricarboxylate <=> Pyruvate + Succinate (R00409, EC 4.1.3.30). Catalysed by isocitrate/methylisocitrate lyase: PITG_07027.
  Propanoyl-CoA <=> Propionyladenylate. Propionyladenylate + CoA <=> AMP + Propanoyl-CoA (R00926, EC 6.2.1.1). Catalysed by acetyl-CoA synthetase: PITG_00719, PITG_00720, PITG_00721.
  Propionyladenylate <=> Propanoate. ATP + Propanoate <=> Diphosphate + Propionyladenylate (R01354, EC 6.2.1.1). Catalysed by acetyl-CoA synthetase: PITG_00719, PITG_00720, PITG_00721.
  Thiamin diphosphate + 2-Oxobutanoate => 2-(alpha-Hydroxypropyl)thiamine diphosphate. 2-Oxobutanoate + Thiamin diphosphate <=> 2-(alpha-Hydroxypropyl)thiamine diphosphate + CO2 (R10996, EC 1.2.4.4). Catalysed by 2-oxoisovalerate dehydrogenase E1 component subunit alpha: PITG_11161; 2-oxoisovalerate dehydrogenase E1 component subunit beta: PITG_00451.
  2-(alpha-Hydroxypropyl)thiamine diphosphate + Enzyme N6-(lipoyl)lysine <=> Enzyme N6-(S-propyldihydrolipoyl)lysine + Thiamin diphosphate (R10997, EC 1.2.4.4). Catalysed by 2-oxoisovalerate dehydrogenase E1 component subunit alpha: PITG_11161; 2-oxoisovalerate dehydrogenase E1 component subunit beta: PITG_00451.
  Enzyme N6-(S-propyldihydrolipoyl)lysine => Enzyme N6-(dihydrolipoyl)lysine + Propanoyl-CoA. Propanoyl-CoA + Enzyme N6-(dihydrolipoyl)lysine <=> CoA + Enzyme N6-(S-propyldihydrolipoyl)lysine (R10998, EC 2.3.1.168). Catalysed by 2-oxoisovalerate dehydrogenase E2 component (dihydrolipoyl transacylase): PITG_00453.
  Enzyme N6-(dihydrolipoyl)lysine => Enzyme N6-(lipoyl)lysine. Enzyme N6-(dihydrolipoyl)lysine + NAD+ <=> Enzyme N6-(lipoyl)lysine + NADH + H+ (R07618, EC 1.8.1.4). Catalysed by dihydrolipoyl dehydrogenase: PITG_15359, PITG_18935.
  beta-Alanine <=> 3-Oxopropanoate. beta-Alanine + 2-Oxoglutarate <=> 3-Oxopropanoate + L-Glutamate (R00908, EC 2.6.1.19). Catalysed by 4-aminobutyrate aminotransferase: PITG_00623; 4-aminobutyrate aminotransferase / (S)-3-amino-2-methylpropionate transaminase: PITG_05225.
  Acetyl-CoA => Malonyl-CoA. ATP + Acetyl-CoA + HCO3- <=> ADP + Orthophosphate + Malonyl-CoA (R00742, EC 6.4.1.2). Catalysed by acetyl-CoA carboxylase / biotin carboxylase 1: PITG_18706.
  Malonyl-CoA => Acetyl-CoA. Malonyl-CoA <=> Acetyl-CoA + CO2 (R00233, EC 4.1.1.9). Catalysed by malonyl-CoA decarboxylase: PITG_07145, PITG_17071.
  (S)-Methylmalonyl-CoA => Propanoyl-CoA. (S)-Methylmalonyl-CoA <=> Propanoyl-CoA + CO2 (R00923, EC 4.1.1.-). Catalysed by ethylmalonyl-CoA/methylmalonyl-CoA decarboxylase: PITG_03865.
  (S)-Methylmalonate semialdehyde => Propanoyl-CoA. (S)-Methylmalonate semialdehyde + CoA + NAD+ <=> Propanoyl-CoA + CO2 + NADH + H+ (R00935, EC 1.2.1.27). Catalysed by malonate-semialdehyde dehydrogenase (acetylating) / methylmalonate-semialdehyde dehydrogenase: PITG_16005.
  Succinate <=> Succinyl-CoA. GTP + Succinate + CoA <=> GDP + Orthophosphate + Succinyl-CoA (R00432, EC 6.2.1.4). Catalysed by succinyl-CoA synthetase alpha subunit: PITG_02026; succinyl-CoA synthetase beta subunit: PITG_08881.

## Compounds on the reference map, across all species
Acetyl-CoA; Oxaloacetate; Succinate; Thiamin diphosphate; Malonyl-CoA; Succinyl-CoA; beta-Alanine; Propanoyl-CoA; 2-Oxobutanoate; Glycerone phosphate; Propanoate; (S)-Lactate; 3-Oxopropanoate; (S)-Lactaldehyde; Propanal; Acrylic acid; Methylglyoxal; Propane-1,2-diol; (S)-Methylmalonyl-CoA; Propynoate; Lactoyl-CoA; Propenoyl-CoA; 3-Hydroxypropanoate; (R)-Methylmalonyl-CoA; Methylmalonate; 2-Methylcitrate; beta-Alanyl-CoA; Propanoyl phosphate; (Z)-But-2-ene-1,2,3-tricarboxylate; (2S,3R)-3-Hydroxybutane-1,2,3-tricarboxylate; Hydroxyacetone; 3-Hydroxypropionyl-CoA; Propane-1-ol; Propionyladenylate; 2-Hydroxybutanoic acid; 3-Oxopropionyl-CoA; (S)-Methylmalonate semialdehyde; Enzyme N6-(lipoyl)lysine; Enzyme N6-(dihydrolipoyl)lysine; 2-(alpha-Hydroxypropyl)thiamine diphosphate; Enzyme N6-(S-propyldihydrolipoyl)lysine; 2-Methyl-trans-aconitate

Name of this pathway: Propanoate metabolism - Phytophthora infestans
KEGG pathway pif00640
Class: Metabolism > Carbohydrate metabolism

## Related pathways
  Glycolysis / Gluconeogenesis; Citrate cycle (TCA cycle); Glycine, serine and threonine metabolism; Cysteine and methionine metabolism; Valine, leucine and isoleucine degradation; beta-Alanine metabolism; Pyruvate metabolism; Pantothenate and CoA biosynthesis
